# Integrated stress response (ISR) signaling pathway - Sphingobium chlorophenolicum
KEGG pathway sch04156
Organism: Sphingobium chlorophenolicum (Prokaryotes > Bacteria > Alphaproteobacteria > Sphingobium)
Derived from the reference map by orthology, which does not show that the pathway is active here.
Class: Cellular Processes > Cell growth and death

[Genes]
* Sphch_0329: Chaperone protein htpG [K04079]
* Sphch_R0011: tRNA-Met [K14230]
* Sphch_R0027: tRNA-Met [K14230]
* Sphch_R0048: tRNA-Met [K14230]
* Sphch_2944: Chaperone protein dnaK [K04043]
* Sphch_2487: 60 kDa chaperonin [K04077; EC 5.6.1.7]
